Organism: Chlorobium ferrooxidans DSM 13031. Proteins placed by automatic annotation (unreviewed entries).

Other members. Genes: efp (CferDRAFT_1284, Q0YSM2)

Pathway: polypeptide chain elongation (protein biosynthesis) in Chlorobium ferrooxidans DSM 13031.
